One subsystem of EMBL GEMs Phormidium ambiguum IAM M 71, a genome-scale metabolic model of Phormidium ambiguum IAM M 71: 64 reactions and 4 genes.
The model file names no subsystems; reactions are grouped by the subsystem or pathway that their identifiers have in BiGG, VMH, KEGG or MetaCyc, so a group may be only a fragment of its pathway.

- L-alanine-D-glutamate-meso-2,6-diaminoheptanedioate [extracellular space] ⇌ L-alanine-D-glutamate-meso-2,6-diaminoheptanedioate [periplasm]. LalaDgluMdap (tripeptide) transport via diffusion (extracellular to periplasm), no gene assigned.
- L-alanine-D-glutamate-meso-2,6-diaminoheptanedioate-D-alanine [extracellular space] ⇌ L-alanine-D-glutamate-meso-2,6-diaminoheptanedioate-D-alanine [periplasm]. LalaDgluMdapDala (pentapeptide) transport via diffusion (extracellular to periplasm), no gene assigned.
- Acetate [extracellular space] ⇌ Acetate [periplasm]. Acetate transport via diffusion (extracellular to periplasm), encoded by WP_073594275.1 or WP_084555192.1.
- Adenine [extracellular space] ⇌ Adenine [periplasm]. Adenine transport via diffusion (extracellular to periplasm), no gene assigned.
- L-Alanine [extracellular space] ⇌ L-Alanine [periplasm]. L-alanine transport via diffusion (extracellular to periplasm), no gene assigned.
- L-Arginine [extracellular space] ⇌ L-Arginine [periplasm]. L-arginine transport via diffusion (extracellular to periplasm), no gene assigned.
- L-Aspartate [extracellular space] ⇌ L-Aspartate [periplasm]. L-aspartate transport via diffusion (extracellular to periplasm), no gene assigned.
- Butanesulfonate [extracellular space] ⇌ Butanesulfonate [periplasm]. Butanesulfonate transport via diffusion (extracellular to periplasm), encoded by WP_073594275.1 or WP_084555192.1.
- Butyrate (n-C4:0) [extracellular space] ⇌ Butyrate (n-C4:0) [periplasm]. Butyrate transport via diffusion (extracellular to periplasm), encoded by WP_073594275.1 or WP_084555192.1.
- Calcium [extracellular space] ⇌ Calcium [periplasm]. Calcium (Ca+2) transport via diffusion (extracellular to periplasm) (EC 3.6.3.8), encoded by WP_073594275.1 or WP_084555192.1.
- Cadmium [extracellular space] ⇌ Cadmium [periplasm]. Cadmium (Cd+2) transport via diffusion (extracellular to periplasm), encoded by WP_073594275.1 or WP_084555192.1.
- Chloride [extracellular space] ⇌ Chloride [periplasm]. Chloride (Cl-1) transport via diffusion (extracellular to periplasm), encoded by WP_073594275.1 or WP_084555192.1.
- CO2 [extracellular space] ⇌ CO2 [periplasm]. CO2 transport via diffusion (extracellular to periplasm), encoded by WP_073594275.1 or WP_084555192.1.
- Co2+ [extracellular space] ⇌ Co2+ [periplasm]. Cobalt (Co+2) transport via diffusion (extracellular to periplasm), encoded by WP_073594275.1 or WP_084555192.1.
- Cu2+ [extracellular space] ⇌ Cu2+ [periplasm]. Copper (Cu+2) transport via diffusion (extracellular to periplasm), encoded by WP_073594275.1 or WP_084555192.1.
- Cu+ [extracellular space] ⇌ Cu+ [periplasm]. Copper (Cu+1) transport via diffusion (extracellular to periplasm), encoded by WP_073594275.1 or WP_084555192.1.
- Ethanesulfonate [extracellular space] ⇌ Ethanesulfonate [periplasm]. Ethanesulfonate transport via diffusion (extracellular to periplasm), encoded by WP_073594275.1 or WP_084555192.1.
- Ethanol [extracellular space] ⇌ Ethanol [periplasm]. Ethanol transport via diffusion (extracellular to periplasm), encoded by WP_073594275.1 or WP_084555192.1.
- Fe2+ [extracellular space] ⇌ Fe2+ [periplasm]. Iron (II) transport via diffusion (extracellular to periplasm), encoded by WP_073594275.1 or WP_084555192.1.
- Fe3+ [extracellular space] ⇌ Fe3+ [periplasm]. Iron (III) transport via diffusion (extracellular to periplasm), encoded by WP_073594275.1 or WP_084555192.1.
- Formamide [extracellular space] ⇌ Formamide [periplasm]. Formamide transport via diffusion extracellular to periplasm, no gene assigned.
- Formate [extracellular space] ⇌ Formate [periplasm]. Formate transport via diffusion (extracellular to periplasm), encoded by WP_073594275.1 or WP_084555192.1.
- D-Glucose 1-phosphate [extracellular space] ⇌ D-Glucose 1-phosphate [periplasm]. D-glucose 1-phosphate transport via diffusion, no gene assigned.
- Sn-Glycero-3-phosphoethanolamine [extracellular space] ⇌ Sn-Glycero-3-phosphoethanolamine [periplasm]. Glycero-3-phosphoethanolamine transport via diffusion (extracellular to periplasm), no gene assigned.
- Alpha-D-Galactose 1-phosphate [extracellular space] ⇌ Alpha-D-Galactose 1-phosphate [periplasm]. D-galactose 1-phosphate transport via diffusion (extracellular to periplasm), no gene assigned.
- D-Galactose [extracellular space] ⇌ D-Galactose [periplasm]. D-galactose transport via diffusion (extracellular to periplasm), no gene assigned.
- D-Glucuronate [extracellular space] ⇌ D-Glucuronate [periplasm]. D-glucuronat transport via diffusion (extracellular to periplasm), encoded by WP_073594275.1 or WP_084555192.1.
- L-Glutamine [extracellular space] ⇌ L-Glutamine [periplasm]. L-glutamine transport via diffusion (extracellular to periplasm), no gene assigned.
- L-Glutamate [extracellular space] ⇌ L-Glutamate [periplasm]. L-glutamate transport via diffusion (extracellular to periplasm), no gene assigned.
- Glycerol [extracellular space] ⇌ Glycerol [periplasm]. Glycerol transport via diffusion (extracellular to periplasm), encoded by WP_073594275.1 or WP_084555192.1.
- Glycine [extracellular space] ⇌ Glycine [periplasm]. Glycine transport via diffusion (extracellular to periplasm), no gene assigned.
- H2O [extracellular space] ⇌ H2O [periplasm]. H2O transport via diffusion (extracellular to periplasm), encoded by WP_073593152.1 or WP_073594275.1 or WP_084555192.1 (can also be spontaneous).
- H2 [extracellular space] ⇌ H2 [periplasm]. Hydrogen transport via diffusion (extracellular to periplasm), encoded by WP_073594275.1 or WP_084555192.1.
- H+ [extracellular space] ⇌ H+ [periplasm]. Proton transport via diffusion (extracellular to periplasm), encoded by WP_073594275.1 or WP_084555192.1.
- Hexanoate (n-C6:0) [extracellular space] ⇌ Hexanoate (n-C6:0) [periplasm]. Hexanoate transport via diffusion (extracellular to periplasm), no gene assigned.
- Hypoxanthine [extracellular space] ⇌ Hypoxanthine [periplasm]. Hypoxanthine transport via diffusion (extracellular to periplasm), encoded by WP_073594275.1 or WP_084555192.1.
- L-Isoleucine [extracellular space] ⇌ L-Isoleucine [periplasm]. L-isoleucine transport via diffusion (extracellular to periplasm), encoded by WP_073594275.1 or WP_084555192.1.
- Isethionic acid [extracellular space] ⇌ Isethionic acid [periplasm]. Isethionate transport via diffusion (extracellular to periplasm), encoded by WP_073594275.1 or WP_084555192.1.
- Potassium [extracellular space] ⇌ Potassium [periplasm]. Potassium transport via diffusion (extracellular to periplasm), encoded by WP_073594275.1 or WP_084555192.1.
- L-Leucine [extracellular space] ⇌ L-Leucine [periplasm]. L-leucine transport via diffusion (extracellular to periplasm), encoded by WP_073594275.1 or WP_084555192.1.
- Methanol [extracellular space] ⇌ Methanol [periplasm]. Methanol transport via diffusion (extracellular to periplasm), encoded by WP_073594275.1 or WP_084555192.1.
- L-Methionine [extracellular space] ⇌ L-Methionine [periplasm]. L-methionine transport via diffusion (extracellular to periplasm), no gene assigned.
- Magnesium [extracellular space] ⇌ Magnesium [periplasm]. Magnesium (Mg+2) transport via diffusion (extracellular to periplasm), encoded by WP_073594275.1 or WP_084555192.1.
- Mn2+ [extracellular space] ⇌ Mn2+ [periplasm]. Manganese (Mn+2) transport via diffusion (extracellular to periplasm), encoded by WP_073594275.1 or WP_084555192.1.
- Molybdate [extracellular space] ⇌ Molybdate [periplasm]. Molybdate transport via diffusion (extracellular to periplasm), encoded by WP_073594275.1 or WP_084555192.1.
- Methanesulfonate [extracellular space] ⇌ Methanesulfonate [periplasm]. Methanesulfonate transport via diffusion (extracellular to periplasm), encoded by WP_073594275.1 or WP_084555192.1.
- Sodium [extracellular space] ⇌ Sodium [periplasm]. Sodium transport via diffusion (extracellular to periplasm), encoded by WP_073594275.1 or WP_084555192.1.
- Ammonium [extracellular space] ⇌ Ammonium [periplasm]. Ammonia transport via diffusion (extracellular to periplasm), encoded by WP_073594275.1 or WP_084555192.1 (can also be spontaneous).
- Nickel [extracellular space] ⇌ Nickel [periplasm]. Nickel transport via diffusion (extracellular to periplasm), encoded by WP_073594275.1 or WP_084555192.1.
- Nitrite [extracellular space] ⇌ Nitrite [periplasm]. Nitrite transport via diffusion (extracellular to periplasm), encoded by WP_073594275.1 or WP_084555192.1.
- Nitrate [extracellular space] ⇌ Nitrate [periplasm]. Nitrate transport via diffusion (extracellular to periplasm), encoded by WP_073594275.1 or WP_084555192.1.
- Phosphate [extracellular space] ⇌ Phosphate [periplasm]. Phosphate transport via diffusion (extracellular to periplasm), encoded by WP_073594275.1 or WP_084555192.1.
- Propionate (n-C3:0) [extracellular space] ⇌ Propionate (n-C3:0) [periplasm]. Propionate transport via diffusion, encoded by WP_073594275.1 or WP_084555192.1.
- Putrescine [extracellular space] ⇌ Putrescine [periplasm]. Putrescine transport via diffusion (extracellular to periplasm), no gene assigned.
- Pyruvate [extracellular space] ⇌ Pyruvate [periplasm]. Pyruvate transport via diffusion (extracellular to periplasm), encoded by WP_073594275.1 or WP_084555192.1.
- Raffinose [extracellular space] ⇌ Raffinose [periplasm]. Raffinose transport transport via diffusion extracellular to periplasm, encoded by WP_073596714.1.
- D-Ribose [extracellular space] ⇌ D-Ribose [periplasm]. Ribose transport via diffusion (extracellular to periplasm), no gene assigned.
- L-Serine [extracellular space] ⇌ L-Serine [periplasm]. L-serine transport via diffusion (extracellular to periplasm), no gene assigned.
- Sulfate [extracellular space] ⇌ Sulfate [periplasm]. Sulfate transport via diffusion (extracellular to periplasm), encoded by WP_073594275.1 or WP_084555192.1.
- Sulfoacetate [extracellular space] ⇌ Sulfoacetate [periplasm]. Sulfoaceate transport via diffusion (extracellular to periplasm), encoded by WP_073594275.1 or WP_084555192.1.
- Taurine [extracellular space] ⇌ Taurine [periplasm]. Taurine transport via diffusion (extracellular to periplasm), encoded by WP_073594275.1 or WP_084555192.1.
- L-Valine [extracellular space] ⇌ L-Valine [periplasm]. L-valine transport via diffusion (extracellular to periplasm), encoded by WP_073594275.1 or WP_084555192.1.
- Xanthine [extracellular space] ⇌ Xanthine [periplasm]. Xanthine transport via diffusion (extracellular to periplasm), no gene assigned.
- Zinc [extracellular space] ⇌ Zinc [periplasm]. Zinc (Zn+2) transport via diffusion (extracellular to periplasm), encoded by WP_073594275.1 or WP_084555192.1.

Genes: WP_073594275.1, WP_084555192.1, WP_073593152.1, WP_073596714.1

Subsystem: Transport, Outer Membrane Porin